XMP biosynthesis via de novo pathway in Achromobacter spanius

Class: Purine metabolism. Proteins placed by automatic annotation (unreviewed entries).

Sub-pathway: XMP from IMP
Step 1 of 1: IMP dehydrogenase (EC 1.1.1.205). Genes: guaB (CLM73_16150, A0A2S0I8Z6)
  IMP + NAD(+) + H2O = XMP + NADH + H(+) [RHEA:11708]
